# Pyrimidine metabolism - Mus caroli (Ryukyu mouse)
KEGG pathway mcal00240
Organism: Mus caroli (Ryukyu mouse) (Eukaryotes > Animals > Mammals > Rodents)
The steps and any description are KEGG's general ones. This genome's genes are matched to them by orthology.
Class: Metabolism > Nucleotide metabolism

## Pyrimidine degradation, uracil => beta-alanine, thymine => 3-aminoisobutanoate (module M00046, complete in this genome)
(1) Uracil <=> 5,6-Dihydrouracil. 5,6-Dihydrouracil + NADP+ <=> Uracil + NADPH + H+ (R00978, EC 1.3.1.2). Catalysed by dihydropyrimidine dehydrogenase (NADP+): Dpyd (110291713).
(2) 5,6-Dihydrouracil <=> 3-Ureidopropionate. 5,6-Dihydrouracil + H2O <=> 3-Ureidopropionate (R02269, EC 3.5.2.2). Catalysed by dihydropyrimidinase: Dpys (110311118).
(3) 3-Ureidopropionate => beta-Alanine. 3-Ureidopropionate + H2O <=> beta-Alanine + CO2 + Ammonia (R00905, EC 3.5.1.6). Catalysed by beta-ureidopropionase: Upb1 (110302927).
(4) New starting compound: Thymine <=> (R)-5,6-Dihydrothymine. (R)-5,6-Dihydrothymine + NADP+ <=> Thymine + NADPH + H+ (R01415, EC 1.3.1.2). Catalysed by dihydropyrimidine dehydrogenase (NADP+): Dpyd.
(5) (R)-5,6-Dihydrothymine <=> (R)-3-Ureidoisobutyrate. (R)-5,6-Dihydrothymine + H2O <=> (R)-3-Ureidoisobutyrate (R03055, EC 3.5.2.2). Catalysed by dihydropyrimidinase: Dpys.
(6) (R)-3-Ureidoisobutyrate => (R)-3-Amino-2-methylpropanoate. (R)-3-Ureidoisobutyrate + H2O <=> (R)-3-Amino-2-methylpropanoate + CO2 + Ammonia (R04666, EC 3.5.1.6). Catalysed by beta-ureidopropionase: Upb1.

## Pyrimidine deoxyribonucleotide biosynthesis, UDP => dTTP (module M00938, complete in this genome)
(1) UDP => dUDP. dUDP + Thioredoxin disulfide + H2O <=> Thioredoxin + UDP (R02018, EC 1.17.4.1). Catalysed by ribonucleoside-diphosphate reductase subunit M1: Rrm1 (110297993); ribonucleoside-diphosphate reductase subunit M2: Rrm2 (110306805), Rrm2b (110310656).
(2) dUDP <=> dUTP. ATP + dUDP <=> ADP + dUTP (R02331, EC 2.7.4.6). Catalysed by nucleoside-diphosphate kinase: Nme3 (110283835), Nme4 (110283895), Nme7 (110290609), Nme6 (110301716), 110304443, Nme1 (110304444), 110308346; adenylate/nucleoside-diphosphate kinase: Ak9 (110303677).
(3) dUTP => dUMP. dUTP + H2O <=> dUMP + Diphosphate (R02100, EC 3.6.1.23). Catalysed by dUTP diphosphatase: Dut (110286763).
(4) dUMP => dTMP. dUMP + 5,10-Methylenetetrahydrofolate <=> Dihydrofolate + dTMP (R02101, EC 2.1.1.45). Catalysed by thymidylate synthase: Tyms (110294576).
(5) dTMP => dTDP. ATP + dTMP <=> ADP + dTDP (R02094, EC 2.7.4.9). Catalysed by dTMP kinase: Dtymk (110293475).
(6) dTDP <=> dTTP. ATP + dTDP <=> ADP + dTTP (R02093, EC 2.7.4.6). Catalysed by nucleoside-diphosphate kinase: Nme3, Nme4, Nme7, Nme6, 110304443, Nme1, 110308346; adenylate/nucleoside-diphosphate kinase: Ak9.

## Pyrimidine ribonucleotide biosynthesis, UMP => UDP/UTP,CDP/CTP (module M00052, complete in this genome)
(1) UMP <=> UDP. ATP + UMP <=> ADP + UDP (R00158, EC 2.7.4.14). Catalysed by UMP-CMP kinase: Cmpk1 (110292621); UMP-CMP kinase 2, mitochondrial: Cmpk2 (110306881).
(2) UDP <=> UTP. ATP + UDP <=> ADP + UTP (R00156, EC 2.7.4.6). Catalysed by nucleoside-diphosphate kinase: Nme3, Nme4, Nme7, Nme6, 110304443, Nme1, 110308346; adenylate/nucleoside-diphosphate kinase: Ak9.
(3) UTP => CTP. ATP + UTP + Ammonia <=> ADP + Orthophosphate + CTP (R00571, EC 6.3.4.2). Catalysed by CTP synthase: Ctps2 (110286199), Ctps1 (110292589). Alternatively: ATP + UTP + L-Glutamine + H2O <=> ADP + Orthophosphate + CTP + L-Glutamate (R00573, EC 6.3.4.2). Catalysed by CTP synthase: Ctps2, Ctps1.
(4) CTP <=> CDP. ATP + CDP <=> ADP + CTP (R00570, EC 2.7.4.6). Catalysed by nucleoside-diphosphate kinase: Nme3, Nme4, Nme7, Nme6, 110304443, Nme1, 110308346; adenylate/nucleoside-diphosphate kinase: Ak9.

## Deoxyribonucleotide biosynthesis, ADP/GDP/CDP/UDP => dATP/dGTP/dCTP/dUTP (module M00053, complete in this genome)
(1) ADP => dADP. dADP + Thioredoxin disulfide + H2O <=> Thioredoxin + ADP (R02017, EC 1.17.4.1). Catalysed by ribonucleoside-diphosphate reductase subunit M1: Rrm1; ribonucleoside-diphosphate reductase subunit M2: Rrm2, Rrm2b.
(2) dADP => dATP. ATP + dADP <=> ADP + dATP (R01137, EC 2.7.4.6). Catalysed by nucleoside-diphosphate kinase: Nme3, Nme4, Nme7, Nme6, 110304443, Nme1, 110308346; adenylate/nucleoside-diphosphate kinase: Ak9.
(3) New starting compound: GDP => dGDP. dGDP + Thioredoxin disulfide + H2O <=> GDP + Thioredoxin (R02019, EC 1.17.4.1). Catalysed by ribonucleoside-diphosphate reductase subunit M1: Rrm1; ribonucleoside-diphosphate reductase subunit M2: Rrm2, Rrm2b.
(4) dGDP => dGTP. ATP + dGDP <=> ADP + dGTP (R01857, EC 2.7.4.6). Catalysed by nucleoside-diphosphate kinase: Nme3, Nme4, Nme7, Nme6, 110304443, Nme1, 110308346; adenylate/nucleoside-diphosphate kinase: Ak9.
(5) New starting compound: CDP => dCDP. dCDP + Thioredoxin disulfide + H2O <=> Thioredoxin + CDP (R02024, EC 1.17.4.1). Catalysed by ribonucleoside-diphosphate reductase subunit M1: Rrm1; ribonucleoside-diphosphate reductase subunit M2: Rrm2, Rrm2b.
(6) dCDP <=> dCTP. ATP + dCDP <=> ADP + dCTP (R02326, EC 2.7.4.6). Catalysed by nucleoside-diphosphate kinase: Nme3, Nme4, Nme7, Nme6, 110304443, Nme1, 110308346; adenylate/nucleoside-diphosphate kinase: Ak9.
(7) New starting compound: UDP => dUDP. Reaction R02018 (Rrm1, Rrm2, Rrm2b), as in step 1 of module M00938.
(8) dUDP <=> dUTP. Reaction R02331 (Nme3, Nme4, Nme7, Nme6, 110304443, Nme1, 110308346, Ak9), as in step 2 of module M00938.

## De novo pyrimidine biosynthesis, glutamine (+ PRPP) => UMP (module M00051, partly present)
(1) L-Glutamine => Carbamoyl phosphate. 2 ATP + L-Glutamine + HCO3- + H2O <=> 2 ADP + Orthophosphate + L-Glutamate + Carbamoyl phosphate (R00575, EC 6.3.5.5). Catalysed by carbamoyl-phosphate synthase / aspartate carbamoyltransferase / dihydroorotase: Cad (110294100).
(2) Carbamoyl phosphate => N-Carbamoyl-L-aspartate. Carbamoyl phosphate + L-Aspartate <=> Orthophosphate + N-Carbamoyl-L-aspartate (R01397, EC 2.1.3.2). Catalysed by carbamoyl-phosphate synthase / aspartate carbamoyltransferase / dihydroorotase: Cad.
(3) N-Carbamoyl-L-aspartate <=> (S)-Dihydroorotate. (S)-Dihydroorotate + H2O <=> N-Carbamoyl-L-aspartate (R01993, EC 3.5.2.3). Catalysed by carbamoyl-phosphate synthase / aspartate carbamoyltransferase / dihydroorotase: Cad.
(4) (S)-Dihydroorotate <=> Orotate. (S)-Dihydroorotate + Quinone <=> Orotate + Hydroquinone (R01868, EC 1.3.5.2). Catalysed by dihydroorotate dehydrogenase: Dhodh (110300054).
(5) Orotate + 5-Phospho-alpha-D-ribose 1-diphosphate <=> Orotidine 5'-phosphate. Orotidine 5'-phosphate + Diphosphate <=> Orotate + 5-Phospho-alpha-D-ribose 1-diphosphate (R01870, EC 2.4.2.10). Catalysed by uridine monophosphate synthetase: Umps (110311787).
(6) Orotidine 5'-phosphate => UMP. Orotidine 5'-phosphate <=> UMP + CO2 (R00965, EC 4.1.1.23). Catalysed by uridine monophosphate synthetase: Umps.

## Further reactions
UMP => Uridine. UMP + H2O <=> Uridine + Orthophosphate (R00963, EC 3.1.3.5). Catalysed by 5'-nucleotidase: Nt5c2 (110285427), Nt5c1a (110293165), Nt5m (110304729), Nt5c (110304776), Nt5c1b (110307039), Nt5e (110308343).
Uridine => UMP. ATP + Uridine <=> ADP + UMP (R00964, EC 2.7.1.48). Catalysed by uridine kinase: Uckl1 (110290554), Uck2 (110294192), Uck1 (110310094).
Uridine => UMP. UTP + Uridine <=> UDP + UMP (R00967). Catalysed by uridine kinase: Uckl1, Uck2, Uck1.
Uridine => UMP. GTP + Uridine <=> GDP + UMP (R00968, EC 2.7.1.48). Catalysed by uridine kinase: Uckl1, Uck2, Uck1.
Uridine => UMP. ITP + Uridine <=> IDP + UMP (R00970). Catalysed by uridine kinase: Uckl1, Uck2, Uck1.
Uridine <=> Uracil. Uridine + Orthophosphate <=> Uracil + alpha-D-Ribose 1-phosphate (R01876, EC 2.4.2.3). Catalysed by uridine phosphorylase: Upp2 (110287076), Upp1 (110305638).
Uridine => UMP. dGTP + Uridine <=> dGDP + UMP (R01880). Catalysed by uridine kinase: Uckl1, Uck2, Uck1.
Uridine => UMP. dTTP + Uridine <=> dTDP + UMP (R02097). Catalysed by uridine kinase: Uckl1, Uck2, Uck1.
Uridine => UMP. dCTP + Uridine <=> dCDP + UMP (R02327). Catalysed by uridine kinase: Uckl1, Uck2, Uck1.
Uridine => UMP. dUTP + Uridine <=> dUDP + UMP (R02332). Catalysed by uridine kinase: Uckl1, Uck2, Uck1.
UDP => UMP. UDP + H2O <=> UMP + Orthophosphate (R00155, EC 3.6.1.5, 3.6.1.6). Catalysed by apyrase: Entpd1 (110285484), Entpd3 (110302145), Entpd8 (110308986); ectonucleoside triphosphate diphosphohydrolase 5/6: Entpd5 (110306789), Entpd6 (110312620); soluble calcium-activated nucleotidase 1: Cant1 (110305208); ectonucleoside triphosphate diphosphohydrolase 4: 110309119, Entpd4 (110309260).
dUMP => dUDP. ATP + dUMP <=> ADP + dUDP (R02098, EC 2.7.4.9). Catalysed by dTMP kinase: Dtymk.
dUMP => Deoxyuridine. dUMP + H2O <=> Deoxyuridine + Orthophosphate (R02102, EC 3.1.3.5, 3.1.3.89). Catalysed by 5'-nucleotidase: Nt5c2, Nt5c1a, Nt5m, Nt5c, Nt5c1b, Nt5e; 5'-deoxynucleotidase: Hddc2 (110303776).
Deoxyuridine => dUMP. ATP + Deoxyuridine <=> ADP + dUMP (R02099, EC 2.7.1.21). Catalysed by thymidine kinase: Tk2 (110299795), Tk1 (110304714).
Deoxyuridine <=> Uracil. Deoxyuridine + Orthophosphate <=> Uracil + 2-Deoxy-D-ribose 1-phosphate (R02484, EC 2.4.2.3, 2.4.2.4). Catalysed by uridine phosphorylase: Upp2, Upp1; thymidine phosphorylase: Tymp (110310004).
dTMP => Thymidine. dTMP + H2O <=> Thymidine + Orthophosphate (R01569, EC 3.1.3.5, 3.1.3.89). Catalysed by 5'-nucleotidase: Nt5c2, Nt5c1a, Nt5m, Nt5c, Nt5c1b, Nt5e; 5'-deoxynucleotidase: Hddc2.
Thymidine => dTMP. ATP + Thymidine <=> ADP + dTMP (R01567, EC 2.7.1.21). Catalysed by thymidine kinase: Tk2, Tk1.
Thymidine <=> Thymine + 2-Deoxy-D-ribose 1-phosphate. Thymidine + Orthophosphate <=> Thymine + 2-Deoxy-D-ribose 1-phosphate (R01570, EC 2.4.2.4). Catalysed by thymidine phosphorylase: Tymp.
dTDP => dTMP. dTDP + H2O <=> dTMP + Orthophosphate (R02092, EC 3.6.1.5). Catalysed by apyrase: Entpd1, Entpd3, Entpd8.
dTTP => dTDP. dTTP + H2O <=> dTDP + Orthophosphate (R02095, EC 3.6.1.5). Catalysed by apyrase: Entpd1, Entpd3, Entpd8.
dTTP => dTMP. dTTP + H2O <=> dTMP + Diphosphate (R11323, EC 3.6.1.9). Catalysed by ectonucleotide pyrophosphatase/phosphodiesterase family member 1/3: Enpp3 (110303042), Enpp1 (110303534).
UTP => UDP. UTP + H2O <=> UDP + Orthophosphate (R00159, EC 3.6.1.5). Catalysed by apyrase: Entpd1, Entpd3, Entpd8.
UTP => UMP. UTP + H2O <=> UMP + Diphosphate (R00662, EC 3.6.1.9). Catalysed by ectonucleotide pyrophosphatase/phosphodiesterase family member 1/3: Enpp3, Enpp1.
CTP => CMP. CTP + H2O <=> CMP + Diphosphate (R00515, EC 3.6.1.9). Catalysed by ectonucleotide pyrophosphatase/phosphodiesterase family member 1/3: Enpp3, Enpp1.
Cytidine => CMP. ATP + Cytidine <=> ADP + CMP (R00513, EC 2.7.1.48). Catalysed by uridine kinase: Uckl1, Uck2, Uck1.
CMP => Cytidine. CMP + H2O <=> Cytidine + Orthophosphate (R00511, EC 3.1.3.5, 3.1.3.91). Catalysed by 5'-nucleotidase: Nt5c2, Nt5c1a, Nt5m, Nt5c, Nt5c1b, Nt5e; 7-methylguanosine nucleotidase: Nt5c3a (110296078), Nt5c3b (110305166).
Cytidine => CMP. UTP + Cytidine <=> UDP + CMP (R00516). Catalysed by uridine kinase: Uckl1, Uck2, Uck1.
CMP <=> CDP. ATP + CMP <=> ADP + CDP (R00512, EC 2.7.4.14). Catalysed by UMP-CMP kinase: Cmpk1; UMP-CMP kinase 2, mitochondrial: Cmpk2.
CDP => CMP. CDP + H2O <=> CMP + Orthophosphate (R00514, EC 3.6.1.5). Catalysed by apyrase: Entpd1, Entpd3, Entpd8.
dCTP => dCMP. dCTP + H2O <=> dCMP + Diphosphate (R01668, EC 3.6.1.12). Catalysed by dCTP diphosphatase: Dctpp1 (110298995).
dCMP => dUMP. dCMP + H2O <=> dUMP + Ammonia (R01663, EC 3.5.4.12). Catalysed by dCMP deaminase: Dctd (110300578).
dCMP => Deoxycytidine. dCMP + H2O <=> Deoxycytidine + Orthophosphate (R01664, EC 3.1.3.5, 3.1.3.89). Catalysed by 5'-nucleotidase: Nt5c2, Nt5c1a, Nt5m, Nt5c, Nt5c1b, Nt5e; 5'-deoxynucleotidase: Hddc2.
Deoxycytidine => dCMP. ATP + Deoxycytidine <=> ADP + dCMP (R01666, EC 2.7.1.74). Catalysed by deoxycitidine/deoxyadenosine/deoxyguanosine kinase: Dck (110294384).
dCMP <=> dCDP. ATP + dCMP <=> ADP + dCDP (R01665, EC 2.7.4.14). Catalysed by UMP-CMP kinase: Cmpk1; UMP-CMP kinase 2, mitochondrial: Cmpk2.
2'-Deoxy-5-hydroxymethylcytidine-5'-diphosphate => 2'-Deoxy-5-hydroxymethylcytidine-5'-triphosphate. 2'-Deoxy-5-hydroxymethylcytidine-5'-diphosphate + ATP <=> 2'-Deoxy-5-hydroxymethylcytidine-5'-triphosphate + ADP (R00139, EC 2.7.4.6). Catalysed by nucleoside-diphosphate kinase: Nme3, Nme4, Nme7, Nme6, 110304443, Nme1, 110308346.
Deoxycytidine => Deoxyuridine. Deoxycytidine + H2O <=> Deoxyuridine + Ammonia (R02485, EC 3.5.4.5). Catalysed by cytidine deaminase: Cda (110293297); cytidine deaminase: Cdadc1 (110308910).
Cytidine => CMP. GTP + Cytidine <=> GDP + CMP (R00517, EC 2.7.1.48). Catalysed by uridine kinase: Uckl1, Uck2, Uck1.
Cytidine => CMP. dATP + Cytidine <=> dADP + CMP (R01548). Catalysed by uridine kinase: Uckl1, Uck2, Uck1.
Cytidine => Uridine. Cytidine + H2O <=> Uridine + Ammonia (R01878, EC 3.5.4.5). Catalysed by cytidine deaminase: Cda; cytidine deaminase: Cdadc1.
Cytidine => CMP. dGTP + Cytidine <=> dGDP + CMP (R02091). Catalysed by uridine kinase: Uckl1, Uck2, Uck1.
Cytidine => CMP. dCTP + Cytidine <=> dCDP + CMP (R02371). Catalysed by uridine kinase: Uckl1, Uck2, Uck1.
Cytidine => CMP. dUTP + Cytidine <=> dUDP + CMP (R02372). Catalysed by uridine kinase: Uckl1, Uck2, Uck1.
CTP => CDP. CTP + H2O <=> CDP + Orthophosphate (R00569, EC 3.6.1.5). Catalysed by apyrase: Entpd1, Entpd3, Entpd8.
P1,P4-Bis(5'-uridyl) tetraphosphate => UTP. P1,P4-Bis(5'-uridyl) tetraphosphate + H2O <=> UTP + UMP (R00969, EC 3.6.1.17). Catalysed by bis(5'-nucleosidyl)-tetraphosphatase: Nudt2 (110293240).

## Compounds on the reference map, across all species
UDP; DNA; RNA; CMP; CTP; L-Glutamine; UTP; Urea; beta-Alanine; UMP; Uracil; CDP; 5-Phospho-alpha-D-ribose 1-diphosphate; Carbamoyl phosphate; Thymine; Thymidine; 3-Oxopropanoate; dCMP; Orotate; Uridine; (S)-Dihydroorotate; dTDP; dTMP; dUMP; Cytosine; Malonate; 5,6-Dihydrouracil; N-Carbamoyl-L-aspartate; dCTP; dTTP; dUTP; Cytidine; Deoxyuridine; 2-Deoxy-D-ribose 1-phosphate; dCDP; Barbiturate; Deoxycytidine; 3',5'-Cyclic CMP; 3-Hydroxypropanoate; Orotidine 5'-phosphate; Pseudouridine 5'-phosphate; (R)-3-Amino-2-methylpropanoate; dUDP; 3'-UMP; Carbamate; Pseudouridine; Methylmalonate; 2',3'-Cyclic CMP; 2',3'-Cyclic UMP; 5-Methylcytosine; 3-Ureidopropionate; 5-Hydroxymethyldeoxycytidylate; 5-Methylbarbiturate; 3'-CMP; P1,P4-Bis(5'-uridyl) tetraphosphate; 2'-Deoxy-5-hydroxymethylcytidine-5'-diphosphate; 2'-Deoxy-5-hydroxymethylcytidine-5'-triphosphate; 3-Oxo-3-ureidopropanoate; (Z)-3-Ureidoacrylate peracid; (Z)-3-Peroxyaminoacrylate; Aminoacrylate; Ureidoacrylate; 3-Oxo-3-ureidoisobutyrate; (R)-5,6-Dihydrothymine; (R)-3-Ureidoisobutyrate; 3',5'-Cyclic UMP

## Modules complete in this genome
Pyrimidine degradation, uracil => beta-alanine, thymine => 3-aminoisobutanoate (M00046)
Pyrimidine ribonucleotide biosynthesis, UMP => UDP/UTP,CDP/CTP (M00052)
Deoxyribonucleotide biosynthesis, ADP/GDP/CDP/UDP => dATP/dGTP/dCTP/dUTP (M00053)
Pyrimidine deoxyribonucleotide biosynthesis, UDP => dTTP (M00938)

## Related pathways
Pentose phosphate pathway; Arginine biosynthesis; Alanine, aspartate and glutamate metabolism; Valine, leucine and isoleucine degradation; beta-Alanine metabolism
